A KEGG organism pathway
Organism: Numenius arquata (Eurasian curlew) (Eukaryotes > Animals > Birds > other Neoaves)
The steps and any description are KEGG's general ones. This genome's genes are matched to them by orthology.
Only part of this genome's gene assignments is listed here.

[Reaction sequence 1]
1. Choline => Betaine aldehyde. Choline + Acceptor <=> Betaine aldehyde + Reduced acceptor (R01025, EC 1.1.99.1). Catalysed by choline dehydrogenase: CHDH (141467757).
2. Betaine aldehyde => Betaine. Betaine aldehyde + NAD+ + H2O <=> Betaine + NADH + 2 H+ (R02565, EC 1.2.1.8). Catalysed by aldehyde dehydrogenase family 7 member A1: ALDH7A1 (141476891). Alternatively: Betaine aldehyde + NADP+ + H2O <=> Betaine + NADPH + 2 H+ (R02566, EC 1.2.1.8). Catalysed by aldehyde dehydrogenase family 7 member A1: ALDH7A1.

[Reaction sequence 2]
1. Betaine => N,N-Dimethylglycine. Betaine + L-Homocysteine <=> N,N-Dimethylglycine + L-Methionine (R02821, EC 2.1.1.5). Catalysed by betaine-homocysteine S-methyltransferase: 141476906.
2. N,N-Dimethylglycine => Sarcosine. N,N-Dimethylglycine + Tetrahydrofolate + Electron-transferring flavoprotein <=> Sarcosine + 5,10-Methylenetetrahydrofolate + Reduced electron-transferring flavoprotein (R01565, EC 1.5.8.4). Catalysed by dimethylglycine dehydrogenase: DMGDH (141476905).
3. Sarcosine => Glycine. Sarcosine + Tetrahydrofolate + Electron-transferring flavoprotein <=> Glycine + 5,10-Methylenetetrahydrofolate + Reduced electron-transferring flavoprotein (R00611, EC 1.5.8.3). Catalysed by sarcosine dehydrogenase: SARDH (141473599).

[Reaction sequence 3]
1. L-Arginine => Guanidinoacetate. L-Arginine + Glycine <=> L-Ornithine + Guanidinoacetate (R00565, EC 2.1.4.1). Catalysed by glycine amidinotransferase: GATM (141469892).
2. Guanidinoacetate => Creatine. S-Adenosyl-L-methionine + Guanidinoacetate <=> S-Adenosyl-L-homocysteine + Creatine (R01883, EC 2.1.1.2). Catalysed by guanidinoacetate N-methyltransferase: GAMT (141475559).
3. Creatine => Phosphocreatine. ATP + Creatine <=> ADP + Phosphocreatine (R01881, EC 2.7.3.2). Catalysed by creatine kinase: CKB (141466188), CKMT1A (141469896), CKMT2 (141476882).
4. Phosphocreatine => Creatinine. Phosphocreatine <=> Creatinine + Orthophosphate (R07420). Non-enzymatic.

[Reaction sequence 4 (genes listed for only part of it)]
1. Betaine => N,N-Dimethylglycine. Reaction R13016.
2. N,N-Dimethylglycine => Sarcosine. Reaction R01565 (DMGDH), as in step 2 of reaction sequence 2.
3. Sarcosine => Glycine. Sarcosine + H2O + Oxygen <=> Glycine + Formaldehyde + Hydrogen peroxide (R00610, EC 1.5.3.1). Catalysed by sarcosine oxidase / L-pipecolate oxidase: PIPOX (141473290).
4. Glycine <=> L-Serine. 5,10-Methylenetetrahydrofolate + Glycine + H2O <=> Tetrahydrofolate + L-Serine (R00945, EC 2.1.2.1). Catalysed by glycine hydroxymethyltransferase: SHMT1 (141471660), SHMT2 (141476273).
5. L-Serine => Pyruvate. L-Serine <=> Pyruvate + Ammonia (R00220, EC 4.3.1.17, 4.3.1.19). Catalysed by threonine dehydratase: 141469111; L-serine/L-threonine ammonia-lyase: SDSL (141472573).

[Reaction sequence 5 (genes listed for only part of it)]
1. 3-Phospho-D-glycerate <=> 3-Phosphonooxypyruvate. Reaction R01513.
2. 3-Phosphonooxypyruvate <=> O-Phospho-L-serine. O-Phospho-L-serine + 2-Oxoglutarate <=> 3-Phosphonooxypyruvate + L-Glutamate (R04173, EC 2.6.1.52). Catalysed by phosphoserine aminotransferase: PSAT1 (141477094).
3. O-Phospho-L-serine => L-Serine. O-Phospho-L-serine + H2O <=> L-Serine + Orthophosphate (R00582, EC 3.1.3.3). Catalysed by phosphoserine phosphatase: PSPH (141473318).

[Reaction sequence 6 (genes listed for only part of it)]
1. Glycine + Lipoylprotein => [Protein]-S8-aminomethyldihydrolipoyllysine + CO2. Reaction R03425.
2. [Protein]-S8-aminomethyldihydrolipoyllysine + Tetrahydrofolate <=> Dihydrolipoylprotein + 5,10-Methylenetetrahydrofolate + Ammonia (R04125, EC 2.1.2.10). Catalysed by glycine cleavage system T protein (aminomethyltransferase): AMT (141467952).
3. Dihydrolipoylprotein => Lipoylprotein. Dihydrolipoylprotein + NAD+ <=> Lipoylprotein + NADH + H+ (R03815, EC 1.8.1.4). Catalysed by dihydrolipoyl dehydrogenase: DLD (141462646).
4. From the substrate of step 2: Glycine + Tetrahydrofolate => Ammonia + 5,10-Methylenetetrahydrofolate. Glycine + Tetrahydrofolate + NAD+ <=> 5,10-Methylenetetrahydrofolate + Ammonia + CO2 + NADH + H+ (R01221, EC 1.4.1.27). Catalysed by dihydrolipoyl dehydrogenase: DLD; glycine cleavage system T protein (aminomethyltransferase): AMT; glycine cleavage system H protein: GCSH (141471514).

[Further reactions]
  L-Serine + L-Homocysteine => L-Cystathionine. L-Serine + L-Homocysteine <=> L-Cystathionine + H2O (R01290, EC 4.2.1.22). Catalysed by cystathionine beta-synthase: 141473049.
  Glycine => Glyoxylate. Glycine + H2O + Oxygen <=> Glyoxylate + Ammonia + Hydrogen peroxide (R00366, EC 1.4.3.3). Catalysed by D-amino-acid oxidase: DAO (141472496).
  Glycine <=> Sarcosine. S-Adenosyl-L-methionine + Glycine <=> S-Adenosyl-L-homocysteine + Sarcosine (R00367, EC 2.1.1.20). Catalysed by glycine N-methyltransferase: GNMT (141476543).
  Glycine <=> L-2-Amino-3-oxobutanoic acid. Acetyl-CoA + Glycine <=> CoA + L-2-Amino-3-oxobutanoic acid (R00371, EC 2.3.1.29). Catalysed by glycine C-acetyltransferase: GCAT (141478996).
  Aminoacetone => Methylglyoxal. Aminoacetone + H2O + Oxygen <=> Methylglyoxal + Ammonia + Hydrogen peroxide (R02529, EC 1.4.3.4). Catalysed by monoamine oxidase: 141471894, MAOB (141472159).
  Glycine <=> Glyoxylate. Glycine + 2-Oxoglutarate <=> Glyoxylate + L-Glutamate (R00372, EC 2.6.1.44). Catalysed by alanine-glyoxylate transaminase / (R)-3-amino-2-methylpropionate-pyruvate transaminase: AGXT2 (141477109); alanine-glyoxylate transaminase / serine-glyoxylate transaminase / serine-pyruvate transaminase: AGXT (141468571).
  Glycine => 5-Aminolevulinate. Succinyl-CoA + Glycine <=> 5-Aminolevulinate + CoA + CO2 (R00830, EC 2.3.1.37). Catalysed by 5-aminolevulinate synthase: ALAS1 (141467170).
  L-Threonine => 2-Oxobutanoate. L-Threonine <=> 2-Oxobutanoate + Ammonia (R00996, EC 4.3.1.19). Catalysed by threonine dehydratase: 141469111; L-serine/L-threonine ammonia-lyase: SDSL.
  L-Threonine => L-2-Amino-3-oxobutanoic acid. L-Threonine + NAD+ <=> L-2-Amino-3-oxobutanoic acid + NADH + H+ (R01465, EC 1.1.1.103). Catalysed by threonine 3-dehydrogenase: 141468658.
  L-Serine <=> Hydroxypyruvate. L-Serine + Pyruvate <=> Hydroxypyruvate + L-Alanine (R00585, EC 2.6.1.51). Catalysed by alanine-glyoxylate transaminase / serine-glyoxylate transaminase / serine-pyruvate transaminase: AGXT.
  L-Serine <=> Glycine. L-Serine + Glyoxylate <=> Hydroxypyruvate + Glycine (R00588, EC 2.6.1.45). Catalysed by alanine-glyoxylate transaminase / serine-glyoxylate transaminase / serine-pyruvate transaminase: AGXT.
  L-Serine <=> D-Serine (R00589, EC 5.1.1.18). Catalysed by serine racemase: SRR (141473305).
  D-Serine <=> Pyruvate. D-Serine <=> Pyruvate + Ammonia (R00221, EC 4.3.1.18). Catalysed by D-serine ammonia-lyase: 141471081.
  L-Serine => L-Cysteine. L-Serine + Hydrogen sulfide <=> L-Cysteine + H2O (R00891, EC 4.2.1.22). Catalysed by cystathionine beta-synthase: 141473049.
  D-Glycerate <=> Hydroxypyruvate. D-Glycerate + NAD+ <=> Hydroxypyruvate + NADH + H+ (R01388, EC 1.1.1.81). Catalysed by glyoxylate/hydroxypyruvate reductase: GRHPR (141477088).
  D-Glycerate <=> Hydroxypyruvate. D-Glycerate + NADP+ <=> Hydroxypyruvate + NADPH + H+ (R01392, EC 1.1.1.79, 1.1.1.81). Catalysed by glyoxylate/hydroxypyruvate reductase: GRHPR.
  D-Glycerate => 2-Phospho-D-glycerate. D-Glycerate + ATP <=> 2-Phospho-D-glycerate + ADP (R08572, EC 2.7.1.165). Catalysed by glycerate 2-kinase: GLYCTK (141467788).
  2-Phospho-D-glycerate <=> 3-Phospho-D-glycerate (R01518, EC 5.4.2.11). Catalysed by 2,3-bisphosphoglycerate-dependent phosphoglycerate mutase: PGAM1 (141472089); bisphosphoglycerate/phosphoglycerate mutase: BPGM (141462550).

Name of this pathway: Glycine, serine and threonine metabolism - Numenius arquata (Eurasian curlew)
KEGG pathway narq00260
Class: Metabolism > Amino acid metabolism

[Modules complete in this genome]
  Creatine pathway (M00047)
  Betaine biosynthesis, choline => betaine (M00555)
  Betaine metabolism, animals, betaine => glycine (M00974)
